KBase model GCF_000191585.1: Glycine, serine and threonine metabolism
Organism: Methanobacterium lacus
13 reactions and 13 genes.
The model file names no subsystems; reactions are grouped by the subsystem or pathway that their identifiers have in BiGG, VMH, KEGG or MetaCyc, so a group may be only a fragment of its pathway.

reaction | equation | compartment | EC | gene rule | PMID
rxn06493_c0: dihydrolipoylprotein:NAD+ oxidoreductase | NAD + Dihydrolipolprotein ⇌ NADH + H+ + Lipoylprotein | cytosol | 1.8.1.4 | METBO_RS10135 | -
rxn00337_c0: ATP:L-aspartate 4-phosphotransferase | ATP + L-Aspartate ⇌ ADP + 4-Phospho-L-aspartate | cytosol | 2.7.2.4 | METBO_RS09425 | -
rxn01643_c0: L-Aspartate-4-semialdehyde:NADP+ oxidoreductase (phosphorylating) | NADPH + H+ + 4-Phospho-L-aspartate → NADP + Phosphate + L-Aspartate4-semialdehyde | cytosol | 1.2.1.11 | asd | -
rxn01301_c0: L-Homoserine:NAD+ oxidoreductase | NAD + L-Homoserine ⇌ NADH + H+ + L-Aspartate4-semialdehyde | cytosol | 1.1.1.3 | METBO_RS01460 and METBO_RS05880 | -
rxn01302_c0: L-Homoserine:NADP+ oxidoreductase | NADP + L-Homoserine ⇌ NADPH + H+ + L-Aspartate4-semialdehyde | cytosol | 1.1.1.3 | METBO_RS01460 and METBO_RS05880 | -
rxn00692_c0: 5,10-Methylenetetrahydrofolate:glycine hydroxymethyltransferase | H2O + Glycine + 5-10-Methylenetetrahydrofolate ⇌ L-Serine + Tetrahydrofolate | cytosol | 2.1.2.1 | glyA and glyA | -
rxn01964_c0: L-serine hydro-lyase [adding 1-C-(indol-3-yl)glycerol 3-phosphate; L-tryptophan and glyceraldehyde-3-phosphate-forming] | L-Serine + Indoleglycerol phosphate → H2O + L-Tryptophan + Glyceraldehyde3-phosphate | cytosol | 4.2.1.20 | trpB and trpA | -
rxn01101_c0: 3-Phospho-D-glycerate:NAD+ 2-oxidoreductase | NAD + 3-Phosphoglycerate ⇌ NADH + H+ + 3-Phosphonooxypyruvate | cytosol | 1.1.1.95 | serA and METBO_RS12395 | -
rxn02914_c0: 3-Phosphoserine:2-oxoglutarate aminotransferase | L-Glutamate + 3-Phosphonooxypyruvate → 2-Oxoglutarate + phosphoserine | cytosol | 2.6.1.52 | - | -
rxn00420_c0: O-phospho-L-serine phosphohydrolase | H2O + phosphoserine → Phosphate + L-Serine | cytosol | 3.1.3.3 | serB | -
rxn00742_c0: L-cystathionine cysteine-lyase (deaminating; 2-oxobutanoate-forming) | H2O + Cystathionine → NH3 + L-Cysteine + 2-Oxobutyrate | cytosol | 4.4.1.1 | METBO_RS06350 | -
rxn01300_c0: ATP:L-homoserine O-phosphotransferase | ATP + L-Homoserine → ADP + H+ + O-Phospho-L-homoserine | cytosol | 2.7.1.39 | - | -
rxn01069_c0: O-phospho-L-homoserine phosphate-lyase (adding water;L-threonine-forming) | H2O + O-Phospho-L-homoserine → Phosphate + L-Threonine | cytosol | 4.2.3.1, 4.2.99.2 | thrC | -

Genes: METBO_RS10135, METBO_RS09425, glyA, METBO_RS01460, METBO_RS05880, asd, serB, thrC, serA, METBO_RS12395, METBO_RS06350, trpB, trpA